Organism: Eragrostis curvula
Source: MapMan bin assignment (PLAZA 5.0)

Genes assigned to this bin (1):
- EJB05_06943

MapMan bin: Cell cycle organisation > mitosis and meiosis > metaphase to anaphase transition > Anaphase-Promoting Complex/Cyclosome (APC/C)-dependent ubiquitination > APC/C E3 ubiquitin protein ligase complex > catalytic core subcomplex > component APC11
Identifier: 13.3.3.1.1.3.3
Parent bin: Cell cycle organisation > mitosis and meiosis > metaphase to anaphase transition > Anaphase-Promoting Complex/Cyclosome (APC/C)-dependent ubiquitination > APC/C E3 ubiquitin protein ligase complex > catalytic core subcomplex
